MapMan bin: Protein homeostasis > proteolysis > metallopeptidase activities
Species: Ceratophyllum demersum
Database: MapMan bin assignment (PLAZA 5.0)
Identifier: 19.4.5
Parent bin: Protein homeostasis > proteolysis
Child terms with annotated genes: Protein homeostasis > proteolysis > metallopeptidase activities > M3-class metalloprotease (3); Protein homeostasis > proteolysis > metallopeptidase activities > M8-class metalloprotease (Leishmanolysin) (2); Protein homeostasis > proteolysis > metallopeptidase activities > M10-class metalloprotease (Matrixin) (15); Protein homeostasis > proteolysis > metallopeptidase activities > M16 families (3); Protein homeostasis > proteolysis > metallopeptidase activities > M48 families (5); Protein homeostasis > proteolysis > metallopeptidase activities > aminopeptidase activities (26); Protein homeostasis > proteolysis > metallopeptidase activities > carboxypeptidase activities (8); Protein homeostasis > proteolysis > metallopeptidase activities > FtsH endopeptidase activities (12)

Protein homeostasis > proteolysis > metallopeptidase activities > M3-class metalloprotease (3):
CDE02G1292, CDE02G2841, CDE04G3591

Protein homeostasis > proteolysis > metallopeptidase activities > M8-class metalloprotease (Leishmanolysin) (2):
CDE04G0514, CDE07G1908

Protein homeostasis > proteolysis > metallopeptidase activities > M10-class metalloprotease (Matrixin) (15):
CDE05G0233, CDE05G0543, CDE07G1253, CDE04G0229, CDE05G1230, CDE10G0953, CDE10G0264, CDE04G3250, CDE10G0987, CDE05G0557, CDE05G0425, CDE11G0500, CDE02G1719, CDE05G2029, CDE10G0057

Protein homeostasis > proteolysis > metallopeptidase activities > M16 families (3):
- CDE06G0445
- CDE05G3018
- CDE05G3167

Protein homeostasis > proteolysis > metallopeptidase activities > M48 families (5):
- CDE11G0931
- CDE11G0287
- CDE09G0314
- CDE02G4678
- CDE05G1086

Protein homeostasis > proteolysis > metallopeptidase activities > aminopeptidase activities (26):
CDE02G2822, CDE02G3383, CDE02G4464, CDE03G0003, CDE04G0368, CDE04G1340, CDE04G1784, CDE04G2308, CDE04G2805, CDE04G2850, CDE05G0786, CDE05G0819, CDE05G0892, CDE06G0398, CDE06G0850, CDE06G1732, CDE07G0085, CDE07G0638, CDE08G0190, CDE08G0446, CDE08G0538, CDE08G1608, CDE09G0748, CDE11G0461, CDE12G0022,
CDE12G0706

Protein homeostasis > proteolysis > metallopeptidase activities > carboxypeptidase activities (8):
CDE10G0282, CDE10G0473, CDE10G1229, CDE02G1489, CDE05G2832, CDE10G0810, CDE05G1644, CDE04G2034

Protein homeostasis > proteolysis > metallopeptidase activities > FtsH endopeptidase activities (12):
- CDE08G1191
- CDE05G2363
- CDE07G1003
- CDE02G0439
- CDE03G0407
- CDE06G2130
- CDE02G1571
- CDE05G2327
- CDE04G0235
- CDE07G1193
- CDE04G2773
- CDE08G0036
